A KEGG organism pathway
Organism: Neobacillus drentensis (Prokaryotes > Bacteria > Bacilli > Neobacillus)
Projected from a reference pathway through KEGG orthologs, so not all of it need apply to this organism.

Reaction sequence 1 (genes listed for only part of it)
1. L-Leucine <=> 4-Methyl-2-oxopentanoate. L-Leucine + 2-Oxoglutarate <=> 4-Methyl-2-oxopentanoate + L-Glutamate (R01090, EC 2.6.1.42). Catalysed by branched-chain amino acid aminotransferase: L1999_04985, L1999_02085.
2. 4-Methyl-2-oxopentanoate + Enzyme N6-(lipoyl)lysine => [Dihydrolipoyllysine-residue (2-methylpropanoyl)transferase] S-(3-methylbutanoyl)dihydrolipoyllysine. 4-Methyl-2-oxopentanoate + Thiamin diphosphate <=> 3-Methyl-1-hydroxybutyl-ThPP + CO2 (R07601, EC 1.2.4.4). Catalysed by 2-oxoisovalerate dehydrogenase E1 component subunit alpha: L1999_21145; 2-oxoisovalerate dehydrogenase E1 component subunit beta: L1999_21140. Then: 3-Methyl-1-hydroxybutyl-ThPP + Enzyme N6-(lipoyl)lysine <=> [Dihydrolipoyllysine-residue (2-methylpropanoyl)transferase] S-(3-methylbutanoyl)dihydrolipoyllysine + Thiamin diphosphate (R07602, EC 1.2.4.4). Catalysed by 2-oxoisovalerate dehydrogenase E1 component subunit alpha: L1999_21145; 2-oxoisovalerate dehydrogenase E1 component subunit beta: L1999_21140.
3. [Dihydrolipoyllysine-residue (2-methylpropanoyl)transferase] S-(3-methylbutanoyl)dihydrolipoyllysine => 3-Methylbutanoyl-CoA + Enzyme N6-(dihydrolipoyl)lysine. 3-Methylbutanoyl-CoA + Enzyme N6-(dihydrolipoyl)lysine <=> CoA + [Dihydrolipoyllysine-residue (2-methylpropanoyl)transferase] S-(3-methylbutanoyl)dihydrolipoyllysine (R04097, EC 2.3.1.168). Catalysed by 2-oxoisovalerate dehydrogenase E2 component (dihydrolipoyl transacylase): L1999_21135.
4. Enzyme N6-(dihydrolipoyl)lysine => Enzyme N6-(lipoyl)lysine. Enzyme N6-(dihydrolipoyl)lysine + NAD+ <=> Enzyme N6-(lipoyl)lysine + NADH + H+ (R07618, EC 1.8.1.4). Catalysed by dihydrolipoyl dehydrogenase: lpdA (L1999_07900), lpdA (L1999_17670), lpdA (L1999_21150).
5. From the product of step 3: 3-Methylbutanoyl-CoA => 3-Methylcrotonyl-CoA. 3-Methylbutanoyl-CoA + FAD <=> 3-Methylcrotonyl-CoA + FADH2 (R04095, EC 1.3.8.7). Catalysed by acyl-CoA dehydrogenase: L1999_11775, L1999_11805.
6. 3-Methylcrotonyl-CoA => 3-Methylglutaconyl-CoA. Reaction R04138. No gene is listed for this step.
7. 3-Methylglutaconyl-CoA <=> (S)-3-Hydroxy-3-methylglutaryl-CoA. Reaction R02085. No gene is listed for this step.
8. (S)-3-Hydroxy-3-methylglutaryl-CoA => Acetoacetate. (S)-3-Hydroxy-3-methylglutaryl-CoA <=> Acetyl-CoA + Acetoacetate (R01360, EC 4.1.3.4). Catalysed by hydroxymethylglutaryl-CoA lyase: L1999_20995.

Reaction sequence 2
1. Propanoyl-CoA => (S)-Methylmalonyl-CoA. ATP + Propanoyl-CoA + HCO3- <=> ADP + Orthophosphate + (S)-Methylmalonyl-CoA (R01859, EC 6.4.1.3). Catalysed by propionyl-CoA carboxylase beta subunit: L1999_21070.
2. (S)-Methylmalonyl-CoA <=> (R)-Methylmalonyl-CoA. (R)-Methylmalonyl-CoA <=> (S)-Methylmalonyl-CoA (R02765, EC 5.1.99.1). Catalysed by methylmalonyl-CoA/ethylmalonyl-CoA epimerase: mce (L1999_21075).
3. (R)-Methylmalonyl-CoA <=> Succinyl-CoA (R00833, EC 5.4.99.2). Catalysed by methylmalonyl-CoA mutase: scpA (L1999_21125), L1999_21130.

Further reactions
* L-Leucine <=> 4-Methyl-2-oxopentanoate. L-Leucine + H2O + NAD+ <=> 4-Methyl-2-oxopentanoate + Ammonia + NADH + H+ (R01088, EC 1.4.1.9). Catalysed by leucine dehydrogenase: bcd (L1999_21160).
* 3-Methyl-2-oxobutanoic acid + Thiamin diphosphate => 2-Methyl-1-hydroxypropyl-ThPP. 3-Methyl-2-oxobutanoic acid + Thiamin diphosphate <=> 2-Methyl-1-hydroxypropyl-ThPP + CO2 (R07599, EC 1.2.4.4). Catalysed by 2-oxoisovalerate dehydrogenase E1 component subunit alpha: L1999_21145; 2-oxoisovalerate dehydrogenase E1 component subunit beta: L1999_21140.
* 2-Methyl-1-hydroxypropyl-ThPP + Enzyme N6-(lipoyl)lysine <=> [Dihydrolipoyllysine-residue (2-methylpropanoyl)transferase] S-(2-methylpropanoyl)dihydrolipoyllysine + Thiamin diphosphate (R07600, EC 1.2.4.4). Catalysed by 2-oxoisovalerate dehydrogenase E1 component subunit alpha: L1999_21145; 2-oxoisovalerate dehydrogenase E1 component subunit beta: L1999_21140.
* (S)-3-Methyl-2-oxopentanoic acid + Thiamin diphosphate => 2-Methyl-1-hydroxybutyl-ThPP. (S)-3-Methyl-2-oxopentanoic acid + Thiamin diphosphate <=> 2-Methyl-1-hydroxybutyl-ThPP + CO2 (R07603, EC 1.2.4.4). Catalysed by 2-oxoisovalerate dehydrogenase E1 component subunit alpha: L1999_21145; 2-oxoisovalerate dehydrogenase E1 component subunit beta: L1999_21140.
* Enzyme N6-(lipoyl)lysine + 2-Methyl-1-hydroxybutyl-ThPP => [Dihydrolipoyllysine-residue (2-methylpropanoyl)transferase] S-(2-methylbutanoyl)dihydrolipoyllysine + Thiamin diphosphate. 2-Methyl-1-hydroxybutyl-ThPP + Enzyme N6-(lipoyl)lysine <=> [Dihydrolipoyllysine-residue (2-methylpropanoyl)transferase] S-(2-methylbutanoyl)dihydrolipoyllysine + Thiamin diphosphate (R07604, EC 1.2.4.4). Catalysed by 2-oxoisovalerate dehydrogenase E1 component subunit alpha: L1999_21145; 2-oxoisovalerate dehydrogenase E1 component subunit beta: L1999_21140.
* [Dihydrolipoyllysine-residue (2-methylpropanoyl)transferase] S-(2-methylbutanoyl)dihydrolipoyllysine => (S)-2-Methylbutanoyl-CoA + Enzyme N6-(dihydrolipoyl)lysine. (S)-2-Methylbutanoyl-CoA + Enzyme N6-(dihydrolipoyl)lysine <=> CoA + [Dihydrolipoyllysine-residue (2-methylpropanoyl)transferase] S-(2-methylbutanoyl)dihydrolipoyllysine (R03174, EC 2.3.1.168). Catalysed by 2-oxoisovalerate dehydrogenase E2 component (dihydrolipoyl transacylase): L1999_21135.
* (S)-2-Methylbutanoyl-CoA => 2-Methylbut-2-enoyl-CoA. (S)-2-Methylbutanoyl-CoA + Acceptor <=> 2-Methylbut-2-enoyl-CoA + Reduced acceptor (R03172, EC 1.3.8.1, 1.3.8.7). Catalysed by butyryl-CoA dehydrogenase: L1999_28670; acyl-CoA dehydrogenase: L1999_11775, L1999_11805.
* 2-Methylacetoacetyl-CoA => Propanoyl-CoA + Acetyl-CoA. Propanoyl-CoA + Acetyl-CoA <=> CoA + 2-Methylacetoacetyl-CoA (R00927, EC 2.3.1.16). Catalysed by acetyl-CoA acyltransferase: L1999_04350, L1999_25205.
* Acetyl-CoA <=> Acetoacetyl-CoA. 2 Acetyl-CoA <=> CoA + Acetoacetyl-CoA (R00238, EC 2.3.1.16, 2.3.1.9). Catalysed by acetyl-CoA C-acetyltransferase: L1999_10675, L1999_11800, L1999_11815, L1999_17905, L1999_28685, L1999_02730; acetyl-CoA acyltransferase: L1999_04350, L1999_25205.
* [Dihydrolipoyllysine-residue (2-methylpropanoyl)transferase] S-(2-methylpropanoyl)dihydrolipoyllysine => 2-Methylpropanoyl-CoA + Enzyme N6-(dihydrolipoyl)lysine. 2-Methylpropanoyl-CoA + Enzyme N6-(dihydrolipoyl)lysine <=> CoA + [Dihydrolipoyllysine-residue (2-methylpropanoyl)transferase] S-(2-methylpropanoyl)dihydrolipoyllysine (R02662, EC 2.3.1.168). Catalysed by 2-oxoisovalerate dehydrogenase E2 component (dihydrolipoyl transacylase): L1999_21135.
* 2-Methylpropanoyl-CoA => 2-Methylprop-2-enoyl-CoA. 2-Methylpropanoyl-CoA + Acceptor <=> 2-Methylprop-2-enoyl-CoA + Reduced acceptor (R02661, EC 1.3.8.1, 1.3.8.7). Catalysed by butyryl-CoA dehydrogenase: L1999_28670; acyl-CoA dehydrogenase: L1999_11775, L1999_11805.
* (S)-Methylmalonate semialdehyde => Methylmalonate. (S)-Methylmalonate semialdehyde + NAD+ + H2O <=> Methylmalonate + NADH + H+ (R03869, EC 1.2.1.3). Catalysed by aldehyde dehydrogenase (NAD+): L1999_11870, L1999_13225, L1999_16210.
* Acetoacetate <=> Acetoacetyl-CoA. Succinyl-CoA + Acetoacetate <=> Succinate + Acetoacetyl-CoA (R00410, EC 2.8.3.5). Catalysed by 3-oxoacid CoA-transferase subunit A: L1999_17915, L1999_20990; 3-oxoacid CoA-transferase subunit B: L1999_17910, L1999_20985.
* L-Valine <=> 3-Methyl-2-oxobutanoic acid. L-Valine + 2-Oxoglutarate <=> 3-Methyl-2-oxobutanoic acid + L-Glutamate (R01214, EC 2.6.1.42). Catalysed by branched-chain amino acid aminotransferase: L1999_04985, L1999_02085.
* L-Valine <=> 3-Methyl-2-oxobutanoic acid. L-Valine + H2O + NAD+ <=> 3-Methyl-2-oxobutanoic acid + Ammonia + NADH + H+ (R01434, EC 1.4.1.9). Catalysed by leucine dehydrogenase: bcd.
* 2-Methyl-3-oxopropanoate => Propanoyl-CoA. 2-Methyl-3-oxopropanoate + CoA + NAD+ <=> Propanoyl-CoA + CO2 + NADH + H+ (R00922, EC 1.2.1.27). Catalysed by malonate-semialdehyde dehydrogenase (acetylating) / methylmalonate-semialdehyde dehydrogenase: L1999_10510, L1999_25585.
* L-Isoleucine <=> (S)-3-Methyl-2-oxopentanoic acid. L-Isoleucine + 2-Oxoglutarate <=> (S)-3-Methyl-2-oxopentanoic acid + L-Glutamate (R02199, EC 2.6.1.42). Catalysed by branched-chain amino acid aminotransferase: L1999_04985, L1999_02085.
* L-3-Aminoisobutanoate <=> (S)-Methylmalonate semialdehyde. L-3-Aminoisobutanoate + 2-Oxoglutarate <=> (S)-Methylmalonate semialdehyde + L-Glutamate (R04188, EC 2.6.1.22). Catalysed by 4-aminobutyrate aminotransferase / (S)-3-amino-2-methylpropionate transaminase / 5-aminovalerate transaminase: gabT (L1999_09970).

Name of this pathway: Valine, leucine and isoleucine degradation - Neobacillus drentensis
KEGG pathway ndt00280
Class: Metabolism > Amino acid metabolism
